1-deoxy-D-xylulose 5-phosphate biosynthesis in Lacunisphaera limnophila

Class: Metabolic intermediate biosynthesis. Proteins placed by automatic annotation (unreviewed entries).

Sub-pathway: 1-deoxy-D-xylulose 5-phosphate from D-glyceraldehyde 3-phosphate and pyruvate
Step 1 of 1: 1-deoxy-D-xylulose-5-phosphate synthase (EC 2.2.1.7). Genes: dxs (Verru16b_02850, A0A1D8AXZ4)
  D-glyceraldehyde 3-phosphate + pyruvate + H(+) = 1-deoxy-D-xylulose 5-phosphate + CO2 [RHEA:12605]
